A KEGG organism pathway
Organism: Oceanobacillus sp. 143 (Prokaryotes > Bacteria > Bacillati > Bacillota)
Genes are placed on KEGG's reference pathway by orthology. The organism may not use every step.

Reaction sequence 1
(1) L-Serine <=> O-Acetyl-L-serine. L-Serine + Acetyl-CoA <=> O-Acetyl-L-serine + CoA (R00586, EC 2.3.1.30). Catalysed by serine O-acetyltransferase: CV093_17930.
(2) O-Acetyl-L-serine + Hydrogen sulfide => L-Cysteine. O-Acetyl-L-serine + Hydrogen sulfide <=> L-Cysteine + Acetate (R00897, EC 2.5.1.47). Catalysed by cysteine synthase: cysK (CV093_10425).

Reaction sequence 2 (genes listed for only part of it)
(1) L-Methionine => S-Adenosyl-L-methionine. Orthophosphate + Diphosphate + S-Adenosyl-L-methionine <=> ATP + L-Methionine + H2O (R00177, EC 2.5.1.6). Catalysed by S-adenosylmethionine synthetase: CV093_14005.
(2) S-Adenosyl-L-methionine <=> S-Adenosyl-L-homocysteine (R10404, EC 2.1.1.-). Catalysed by putative AdoMet-dependent methyltransferase: CV093_07405.
(3) S-Adenosyl-L-homocysteine => S-Ribosyl-L-homocysteine. S-Adenosyl-L-homocysteine + H2O <=> S-Ribosyl-L-homocysteine + Adenine (R00194, EC 3.2.2.9). Catalysed by adenosylhomocysteine nucleosidase: mtnN (CV093_12245).
(4) S-Ribosyl-L-homocysteine => L-Homocysteine. S-Ribosyl-L-homocysteine <=> (S)-4,5-Dihydroxypentane-2,3-dione + L-Homocysteine (R01291, EC 4.4.1.21). Catalysed by S-ribosylhomocysteine lyase: CV093_06340, CV093_07015.
(5) L-Homocysteine => L-Cystathionine. Reaction R10305. No gene is listed for this step.
(6) L-Cystathionine <=> L-Cysteine. Reaction R01001. No gene is listed for this step.

Further reactions
* 5'-Methylthioadenosine => 5-Methylthio-D-ribose. 5'-Methylthioadenosine + H2O <=> Adenine + 5-Methylthio-D-ribose (R01401, EC 3.2.2.9). Catalysed by adenosylhomocysteine nucleosidase: mtnN.
* 4-Phospho-L-aspartate => L-Aspartate 4-semialdehyde. L-Aspartate 4-semialdehyde + Orthophosphate + NADP+ <=> 4-Phospho-L-aspartate + NADPH + H+ (R02291, EC 1.2.1.11). Catalysed by aspartate-semialdehyde dehydrogenase: asd (CV093_09925).
* Methanethiol => L-Methionine. O-Acetyl-L-homoserine + Methanethiol <=> L-Methionine + Acetate (R00651, EC 2.5.1.49). Catalysed by O-acetylhomoserine (thiol)-lyase: CV093_15900, CV093_19365.
* O-Acetyl-L-homoserine => L-Homocysteine. O-Acetyl-L-homoserine + Hydrogen sulfide <=> L-Homocysteine + Acetate (R01287, EC 2.5.1.49). Catalysed by O-acetylhomoserine (thiol)-lyase: CV093_15900, CV093_19365.
* O-Acetyl-L-homoserine => L-Homocysteine. O-Acetyl-L-homoserine + Thiosulfate + Thioredoxin + H+ <=> L-Homocysteine + Sulfite + Thioredoxin disulfide + Acetate (R02026). Catalysed by O-acetylhomoserine (thiol)-lyase: CV093_15900, CV093_19365.
* 2-Oxobutanoate <=> (S)-2-Aminobutanoate. (S)-2-Aminobutanoate + 2-Oxoglutarate <=> 2-Oxobutanoate + L-Glutamate (R10991, EC 2.6.1.42). Catalysed by branched-chain amino acid aminotransferase: CV093_15855.
* Mercaptopyruvate => 3-Mercaptolactate. 3-Mercaptolactate + NAD+ <=> Mercaptopyruvate + NADH + H+ (R03104, EC 1.1.1.27). Catalysed by L-lactate dehydrogenase: CV093_19930.
* L-Serine => Dehydroalanine. L-Serine <=> Dehydroalanine + H2O (R00590, EC 4.3.1.17). Catalysed by L-serine dehydratase: sdaAB (CV093_09420), sdaAA (CV093_09425).
* 3-Phosphonooxypyruvate <=> 3-Phospho-D-glycerate. 3-Phospho-D-glycerate + NAD+ <=> 3-Phosphonooxypyruvate + NADH + H+ (R01513, EC 1.1.1.95). Catalysed by D-3-phosphoglycerate dehydrogenase / 2-oxoglutarate reductase: CV093_15845.
* O-Phospho-L-serine => L-Cysteine. O-Phospho-L-serine + Hydrogen sulfide <=> L-Cysteine + Orthophosphate (R07274, EC 2.5.1.47). Catalysed by cysteine synthase: cysK.

Name of this pathway: Cysteine and methionine metabolism - Oceanobacillus sp. 143
KEGG pathway ocb00270
Class: Metabolism > Amino acid metabolism

Cysteine and methionine are sulfur-containing amino acids. Cysteine is synthesized from serine through different pathways in different organism groups. In bacteria and plants, cysteine is converted from serine (via acetylserine) by transfer of hydrogen sulfide. In animals, methionine-derived homocysteine is used as sulfur source and its condensation product with serine (cystathionine) is converted to cysteine. Cysteine is metabolized to pyruvate in multiple routes. Methionine is an essential amino acid, which animals cannot synthesize. In bacteria and plants, methionine is synthesized from aspartate. S-Adenosylmethionine (SAM), synthesized from methionine and ATP, is a methyl group donor in many important transfer reactions including DNA methylation for regulation of gene expression. SAM may also be used to regenerate methionine in the methionine salvage pathway.

Modules complete in this genome
* Cysteine biosynthesis, serine => cysteine (M00021)
